Peroxisomal fatty acid beta-oxidation in Rhodotorula toruloides

Class: Lipid metabolism. Proteins placed by automatic annotation (unreviewed entries).

Member: acyl-CoA oxidase (EC 1.3.3.6). Genes: FGENESH: predicted gene_3.13 (BN2166_0015620, A0A0K3CES7), FGENESH: predicted gene_11.7 (BN2166_0055110, A0A0K3CME7)
  a 2,3-saturated acyl-CoA + O2 = a (2E)-enoyl-CoA + H2O2 [RHEA:38959]
Other members. Genes: FGENESH: predicted gene_3.23 (BN2166_0015720, A0A0K3CET7)
